Prostaglandin biosynthesis in Tauraco erythrolophus

Class: Lipid metabolism. Proteins placed by automatic annotation (unreviewed entries).

Member. Genes: N340_12168 (A0A093EXF9)
  (9Z,12Z)-octadecadienoate + AH2 + O2 = (9R)-hydroxy-(10E,12Z)-octadecadienoate + A + H2O [RHEA:75447]
  (9Z,12Z)-octadecadienoate + AH2 + O2 = (9S)-hydroxy-(10E,12Z)-octadecadienoate + A + H2O [RHEA:75459]
  (9Z,12Z)-octadecadienoate + AH2 + O2 = (13S)-hydroxy-(9Z,11E)-octadecadienoate + A + H2O [RHEA:75451]
  (9Z,12Z)-octadecadienoate + AH2 + O2 = (13R)-hydroxy-(9Z,11E)-octadecadienoate + A + H2O [RHEA:75455]
